Target: A0A0G2K8R5
Organism: Rattus norvegicus (translated from human by orthology)
Evidence: text mining, prediction, high-throughput screens or automatic expansion of pathway diagrams; not curated as such by hand
Identifier: A0A0G2K8R5

Text-mined or predicted regulation:
- Transcription factors without a cited paper, each regulates transcription of A0A0G2K8R5: Egr1, Fos, Foxa1, Gata2, Gata3, Tfap2c [PAZAR, DoRothEA confidence D]; F7EYG9 [ReMap, DoRothEA confidence D]